L-phenylalanine degradation in Ralstonia pseudosolanacearum GMI1000

Class: Amino-acid degradation. Proteins placed by automatic annotation (unreviewed entries).

Other members. Genes: hmgB (RSp0690, Q8XRZ1)
